Lipopolysaccharide biosynthesis in Phocaeicola coprocola

Class: Bacterial outer membrane biogenesis. Proteins placed by automatic annotation (unreviewed entries).

Member: 3-deoxy-8-phosphooctulonate synthase (EC 2.5.1.55). Genes: DWY20_02845 (A0A412GWI8)
  D-arabinose 5-phosphate + phosphoenolpyruvate + H2O = 3-deoxy-alpha-D-manno-2-octulosonate-8-phosphate + phosphate [RHEA:14053]
